Organism: Suttonella ornithocola. Proteins placed by automatic annotation (unreviewed entries).

Sub-pathway: 7,8-dihydroneopterin triphosphate from GTP
Step 1 of 1: GTP cyclohydrolase I (EC 3.5.4.16). Genes: folE2 (NCTC13337_00915, A0A380MS64)
  GTP + H2O = 7,8-dihydroneopterin 3'-triphosphate + formate + H(+) [RHEA:17473]

Pathway: 7,8-dihydroneopterin triphosphate biosynthesis (cofactor biosynthesis) in Suttonella ornithocola.
